A KEGG organism pathway
Organism: Acidocella sp. MX-AZ03 (Prokaryotes > Bacteria > Alphaproteobacteria > Acidocella)
Projected from a reference pathway through KEGG orthologs, so not all of it need apply to this organism.

## Genes
* fliE (GT370_20285): flagellar hook-basal body complex protein FliE [K02408]
* GT370_20270: hypothetical protein [K02410]
* GT370_13885: FliI/YscN family ATPase [K02412; EC 7.4.2.8]
* GT370_20210: FliI/YscN family ATPase [K02412; EC 7.4.2.8]
* GT370_20250: FliM/FliN family flagellar motor switch protein [K02417]
* GT370_20355: flagellar biosynthetic protein FliO [K02418]
* fliP (GT370_13725): flagellar type III secretion system pore protein FliP [K02419]
* fliP (GT370_20360): flagellar type III secretion system pore protein FliP [K02419]
* GT370_13850: flagellar biosynthesis protein FlhA [K02400]
* GT370_20240: flagellar biosynthesis protein FlhA [K02400]
* flgC (GT370_13795): flagellar basal body rod protein FlgC [K02388]
* flgC (GT370_20295): flagellar basal body rod protein FlgC [K02388]
* GT370_13780: flagellar hook-basal body complex protein [K02390]
* flgG (GT370_13770): flagellar basal-body rod protein FlgG [K02392]
* flgG (GT370_20320): flagellar basal-body rod protein FlgG [K02392]
* GT370_13760: flagellar basal body P-ring protein FlgI [K02394]
* GT370_20330: flagellar basal body P-ring protein FlgI [K02394]
* GT370_20340: glucosaminidase domain-containing protein [K02395]
* GT370_20345: flagellar basal body protein [K02396]
* flgL (GT370_20200): flagellar hook-associated protein FlgL [K02397]
* GT370_20175: flagellin [K02406]
* fliD (GT370_13915): flagellar filament capping protein FliD [K02407]
* GT370_13865: OmpA family protein [K02557]
* GT370_20225: OmpA family protein [K02557]

This pathway is Flagellar assembly - Acidocella sp. MX-AZ03.
KEGG pathway acim02040
Class: Cellular Processes > Cell motility
